Organism: Saccharopolyspora phatthalungensis. Proteins placed by automatic annotation (unreviewed entries).

Sub-pathway: 4-amino-2-methyl-5-diphosphomethylpyrimidine from 5-amino-1-(5-phospho-D-ribosyl)imidazole
Step 2 of 3: hydroxymethylpyrimidine kinase (EC 2.7.1.49); phosphooxymethylpyrimidine kinase (EC 2.7.4.7). Genes: BJ970_001414 (A0A840Q1P7), BJ970_000699 (A0A840Q462)
  4-amino-5-hydroxymethyl-2-methylpyrimidine + ATP = 4-amino-2-methyl-5-(phosphooxymethyl)pyrimidine + ADP + H(+) [RHEA:23096]
  4-amino-2-methyl-5-(phosphooxymethyl)pyrimidine + ATP = 4-amino-2-methyl-5-(diphosphooxymethyl)pyrimidine + ADP [RHEA:19893]

Sub-pathway: thiamine phosphate from 4-amino-2-methyl-5-diphosphomethylpyrimidine and 4-methyl-5-(2-phosphoethyl)-thiazole
Step 1 of 1: thiamine phosphate synthase (EC 2.5.1.3). Genes: thiE (BJ970_001419, A0A840Q664)
  2-[(2R,5Z)-2-carboxy-4-methylthiazol-5(2H)-ylidene]ethyl phosphate + 4-amino-2-methyl-5-(diphosphooxymethyl)pyrimidine + 2 H(+) = thiamine phosphate + CO2 + diphosphate [RHEA:47844]
  2-(2-carboxy-4-methylthiazol-5-yl)ethyl phosphate + 4-amino-2-methyl-5-(diphosphooxymethyl)pyrimidine + 2 H(+) = thiamine phosphate + CO2 + diphosphate [RHEA:47848]
  4-methyl-5-(2-phosphooxyethyl)-thiazole + 4-amino-2-methyl-5-(diphosphooxymethyl)pyrimidine + H(+) = thiamine phosphate + diphosphate [RHEA:22328]

Sub-pathway: thiamine diphosphate from thiamine phosphate
Step 1 of 1: thiamine-phosphate kinase (EC 2.7.4.16). Genes: thiL (BJ970_002969, A0A840QAI0)
  thiamine phosphate + ATP = thiamine diphosphate + ADP [RHEA:15913]

Not placed at a step:
Member: glycine oxidase (EC 1.4.3.19). Genes: BJ970_001418 (A0A840Q0L7)
  glycine + O2 + H2O = glyoxylate + H2O2 + NH4(+) [RHEA:11532]
Member: phosphomethylpyrimidine synthase (EC 4.1.99.17). Genes: thiC (BJ970_001413, A0A840Q5B4)
  5-amino-1-(5-phospho-beta-D-ribosyl)imidazole + S-adenosyl-L-methionine = 4-amino-2-methyl-5-(phosphooxymethyl)pyrimidine + CO + 5'-deoxyadenosine + formate + L-methionine + 3 H(+) [RHEA:24840]
Member: thiazole synthase (EC 2.8.1.10). Genes: thiG (BJ970_001416, A0A840PUA8)
  [ThiS sulfur-carrier protein]-C-terminal-Gly-aminoethanethioate + 2-iminoacetate + 1-deoxy-D-xylulose 5-phosphate = [ThiS sulfur-carrier protein]-C-terminal Gly-Gly + 2-[(2R,5Z)-2-carboxy-4-methylthiazol-5(2H)-ylidene]ethyl phosphate + 2 H2O + H(+) [RHEA:26297]
Member: aminopyrimidine aminohydrolase (EC 3.5.99.2). Genes: BJ970_000698 (A0A840PYW1), BJ970_002039 (A0A840Q7X5)
  4-amino-5-aminomethyl-2-methylpyrimidine + H2O = 4-amino-5-hydroxymethyl-2-methylpyrimidine + NH4(+) [RHEA:31799]
  thiamine + H2O = 5-(2-hydroxyethyl)-4-methylthiazole + 4-amino-5-hydroxymethyl-2-methylpyrimidine + H(+) [RHEA:17509]

Pathway: thiamine diphosphate biosynthesis (cofactor biosynthesis) in Saccharopolyspora phatthalungensis.
